Path2Models BMID000000142702: Carbon fixation in photosynthetic organisms
Organism: Candidatus Mycoplasma haemominutum 'Birmingham 1'
7 reactions and 5 genes.
The model assigns no subsystems; reactions are grouped by the KEGG pathway of their KEGG reaction, so a group may be only a fragment of its pathway. Arrows are two-way because the pipeline did not curate directions.

1. D-fructose-1,6-bisphosphate D-glyceraldehyde-3-phosphate-lyase (glycerone-phosphate-forming), EC 4.1.2.13
   D-fructofuranose 1,6-bisphosphate(4-) ⇌ D-glyceraldehyde 3-phosphate + glycerone phosphate  (intracellular)
   Genes: MHM_02450

2. D-glyceraldehyde-3-phosphate:NAD+ oxidoreductase (phosphorylating), EC 1.2.1.12, 1.2.1.13, 1.2.1.59
   H(+) + NADH(2-) + 3-phosphonato-D-glyceroyl phosphate(4-) ⇌ D-glyceraldehyde 3-phosphate + NAD(+) + phosphate  (intracellular)
   Genes: MHM_05100

3. D-glyceraldehyde-3-phosphate aldose-ketose-isomerase, EC 5.3.1.1
   glycerone phosphate ⇌ D-glyceraldehyde 3-phosphate  (intracellular)
   Genes: MHM_00380

4. D-glyceraldehyde-3-phosphate:NADP+ oxidoreductase (phosphorylating), EC 1.2.1.13, 1.2.1.59
   H(+) + 3-phosphonato-D-glyceroyl phosphate(4-) + NADPH ⇌ NADP(+) + D-glyceraldehyde 3-phosphate + phosphate  (intracellular)
   Genes: MHM_05100

5. Sedoheptulose 1,7-bisphosphate D-glyceraldehyde-3-phosphate-lyase, EC 4.1.2.-, 4.1.2.13
   D-erythrose 4-phosphate(2-) + glycerone phosphate ⇌ sedoheptulose 1,7-bisphosphate(4-)  (intracellular)
   Genes: MHM_02450

6. ATP:3-phospho-D-glycerate 1-phosphotransferase, EC 2.7.2.3
   3-phosphonato-D-glyceroyl phosphate(4-) + ADP ⇌ 3-phospho-D-glycerate + ATP  (intracellular)
   Genes: MHM_05090

7. D-Fructose-1,6-bisphosphate 1-phosphohydrolase, EC 3.1.3.11
   H2O + D-fructofuranose 1,6-bisphosphate(4-) ⇌ beta-D-fructofuranose 6-phosphate(2-) + phosphate  (intracellular)
   Genes: MHM_03920

Genes: MHM_02450, MHM_05100, MHM_00380, MHM_05090, MHM_03920